Hydrogen sulfide biosynthesis in Pyrodictium occultum

Class: Sulfur metabolism. Proteins placed by automatic annotation (unreviewed entries).

Sub-pathway: sulfite from sulfate
Step 1 of 3: sulfate adenylyltransferase (EC 2.7.7.4). Genes: sat (CF15_08335, A0A0V8RRN6)
  sulfate + ATP + H(+) = adenosine 5'-phosphosulfate + diphosphate [RHEA:18133]
Step 2 of 3: adenylyl-sulfate kinase (EC 2.7.1.25). Genes: cysC (CF15_08345, A0A0V8RRR4)
  adenosine 5'-phosphosulfate + ATP = 3'-phosphoadenylyl sulfate + ADP + H(+) [RHEA:24152]
